Organism: Zea mays
Source: MapMan bin assignment (MapMan store resource 537)

Benzoyl-CoA ligase (2):
- LOC100281397 (acyl-activating enzyme 11)
- LOC103639585 (probable acyl-activating enzyme 12, peroxisomal)

MapMan bin: Clade-specific metabolism > Brassicaceae > glucosinolate biosynthesis > secondary modifications
Identifier: 30.1.1.10
Parent bin: Clade-specific metabolism > Brassicaceae > glucosinolate biosynthesis
Child terms with annotated genes: Clade-specific metabolism > Brassicaceae > glucosinolate biosynthesis > secondary modifications > benzoyl-CoA ligase (BZO1) (2)
